Path2Models BMID000000140573: Geraniol degradation
Organism: Coccidioides posadasii (strain C735)
4 reactions and 4 genes.
The model assigns no subsystems; reactions are grouped by the KEGG pathway of their KEGG reaction, so a group may be only a fragment of its pathway. Arrows are two-way because the pipeline did not curate directions.

1. 3-hydroxy-3-(4-methylpent-3-en-1-yl)glutaryl-CoA acetate-lyase (7-methyl-3-oxooct-6-enoyl-CoA-forming) (MNXR56735_i), EC 4.1.3.26, 4.1.3.4
   4 H(+) + acetate + 7-methyl-3-oxooct-6-enoyl-CoA OK <-> 4 H(+) + 3-hydroxy-3-(4-methylpent-3-en-1-yl)glutaryl-CoA(5-)  (intracellular)
   Genes: CPC735_064780
   KEGG R08090

2. 7-methyl-3-oxo-6-octenoyl-CoA:acetyl-CoA C-acyltransferase (MNXR60653_i), EC 2.3.1.-, 2.3.1.16
   CoA + 7-methyl-3-oxooct-6-enoyl-CoA OK <-> acetyl-CoA(4-) + 5-methylhex-4-enoyl-CoA  (intracellular)
   Genes: CPC735_049210 or CPC735_073470
   KEGG R08091

3. R08092 (MNXR60654_i), EC 1.3.99.-
   FADH2 + (2E)-5-methylhexa-2,4-dienoyl-CoA <-> 5-methylhex-4-enoyl-CoA + FAD  (intracellular)
   Genes: CPC735_009150
   KEGG R08092

4. 3-methylcrotonyl-CoA:acetyl-CoA C-acyltransferase (MNXR17834_i), EC 2.3.1.16
   CoA + 5-methyl-3-oxo-4-hexenoyl-CoA <-> acetyl-CoA(4-) + 3-methylbut-2-enoyl-CoA  (intracellular)
   Genes: CPC735_049210 or CPC735_073470
   KEGG R08095